Organism: Coffea canephora
Source: MapMan bin assignment (PLAZA 5.0)

Genes assigned to this bin (1):
- Cc01_g21600

MapMan bin: Carbohydrate metabolism > oligosaccharide metabolism > stachyose synthase
Identifier: 3.4.3
Parent bin: Carbohydrate metabolism > oligosaccharide metabolism
